RNA processing > organelle machinery > RNA modification > C-to-U RNA editing > PPR-type RNA editing factor activities > RNA editing factor (LPA66)
Lotus japonicus, MapMan bin assignment (PLAZA 5.0)

Identifier: 16.11.3.3.4.53
Parent bin: RNA processing > organelle machinery > RNA modification > C-to-U RNA editing > PPR-type RNA editing factor activities

Genes assigned to this bin (1):
- Lj3g0021876
